UMP biosynthesis via salvage pathway in Anopheles stephensi

Class: Pyrimidine metabolism. Proteins placed by automatic annotation (unreviewed entries).

Sub-pathway: UMP from uridine
Step 1 of 1: uridine/cytidine kinase (EC 2.7.1.48). Genes: ASTEI00806 (A0A182XX70), ASTEI06032 (A0A182YC46)
  uridine + ATP = UMP + ADP + H(+) [RHEA:16825]
  cytidine + ATP = CMP + ADP + H(+) [RHEA:24674]

Sub-pathway: uracil from uridine (phosphorylase route)
Step 1 of 1: uridine phosphorylase (EC 2.4.2.3); pyrimidine-nucleoside phosphorylase (EC 2.4.2.2). Genes: ASTEI10601 (A0A182YQ65)
  uridine + phosphate = alpha-D-ribose 1-phosphate + uracil [RHEA:24388]
